MapMan bin: Vesicle trafficking > endocytic trafficking > ubiquitylated cargo adaptation > cargo deubiquitination > deubiquitinase recruiting protein (BRO1)
Species: Musa acuminata
Database: MapMan bin assignment (PLAZA 5.0)
Identifier: 22.4.3.2.2
Parent bin: Vesicle trafficking > endocytic trafficking > ubiquitylated cargo adaptation > cargo deubiquitination

Genes assigned to this bin (3):
- Ma05_g17070
- Ma11_g01790
- Ma11_g20500
